Organism: Moorena producens PAL-8-15-08-1, genome GCF_001767235.1 (Cyanobacteriota); 6 of 9 orthologous groups of one pathway present.

- LpxA, Acyl-[acyl carrier protein]--UDP-N-acetylglucosamine O-acyltransferase (COG1043; EC 2.3.1.129): BJP34_RS27385 (WP_070396914.1, 264 aa)
  a (3R)-hydroxyacyl-[ACP] + UDP-N-acetyl-alpha-D-glucosamine = a UDP-3-O-[(3R)-3-hydroxyacyl]-N-acetyl-alpha-D-glucosamine + holo-[ACP]
- LpxC, UDP-3-O-acyl-N-acetylglucosamine deacetylase (COG0774; EC 3.5.1.108): BJP34_RS27395 (WP_070395072.1, 332 aa)
  a UDP-3-O-[(3R)-3-hydroxyacyl]-N-acetyl-alpha-D-glucosamine + H2O = a UDP-3-O-[(3R)-3-hydroxyacyl]-alpha-D-glucosamine + acetate
- LpxD, UDP-3-O-[3-hydroxymyristoyl] glucosamine N-acyltransferase (COG1044; EC 2.3.1.191): BJP34_RS02485 (WP_070390970.1, 350 aa)
  a UDP-3-O-[(3R)-3-hydroxyacyl]-alpha-D-glucosamine + a (3R)-hydroxyacyl-[ACP] = a UDP-2-N,3-O-bis[(3R)-3-hydroxyacyl]-alpha-D-glucosamine + holo-[ACP] + H(+)
- LpxB, Lipid A disaccharide synthetase (COG0763; EC 2.4.1.182): BJP34_RS27375 (WP_070396913.1, 410 aa), BJP34_RS47040 (WP_229424249.1, 571 aa)
  a lipid X + a UDP-2-N,3-O-bis[(3R)-3-hydroxyacyl]-alpha-D-glucosamine = a lipid A disaccharide + UDP + H(+)
- KdsA, 3-deoxy-D-manno-octulosonic acid (KDO) 8-phosphate synthase (COG2877; EC 2.5.1.55): BJP34_RS34960 (WP_070396305.1, 276 aa)
  D-arabinose 5-phosphate + phosphoenolpyruvate + H2O = 3-deoxy-alpha-D-manno-2-octulosonate-8-phosphate + phosphate
- KdsB, CMP-2-keto-3-deoxyoctulosonic acid synthetase (COG1212; EC 2.7.7.38): BJP34_RS34945 (WP_070396302.1, 241 aa)
  3-deoxy-alpha-D-manno-oct-2-ulosonate + CTP = CMP-3-deoxy-beta-D-manno-octulosonate + diphosphate
Not found in this genome: LpxK (COG1663), KdtA (COG1519), LpxP (COG1560)

Pathway or system: Lipid A biosynthesis.
